RNA biosynthesis > RNA polymerase II-dependent transcription > RNA polymerase-II assembly and nuclear import > nuclear import factor (GPN1/QQT2)
Cenchrus purpureus, MapMan bin assignment (PLAZA 5.0)

Identifier: 15.3.1.3
Parent bin: RNA biosynthesis > RNA polymerase II-dependent transcription > RNA polymerase-II assembly and nuclear import

Genes assigned to this bin (4):
GWHGAORA021363, GWHGAORA021326, GWHGAORA063161, GWHGAORA027321
